A KEGG organism pathway
Organism: Providencia huaxiensis (Prokaryotes > Bacteria > Enterobacteria > Providencia)
Genes are placed on KEGG's reference pathway by orthology. The organism may not use every step.

## Genes
- CYG50_13465: hypothetical protein [K13735]
- CYG50_15210: IpaD/SipD/SspD family type III secretion system needle tip protein [K13287]
- CYG50_15215: type III secretion target, IpaC/SipC family protein [K13286]
- CYG50_15220: septum site-determining protein MinC [K13285]

The pathway described above: Bacterial invasion of epithelial cells - Providencia huaxiensis
KEGG pathway prq05100
Class: Human Diseases > Infectious disease: bacterial

Many pathogenic bacteria can invade phagocytic and non-phagocytic cells and colonize them intracellularly, then become disseminated to other cells. Invasive bacteria induce their own uptake by non-phagocytic host cells (e.g. epithelial cells) using two mechanisms referred to as zipper model and trigger model. Listeria, Staphylococcus, Streptococcus, and Yersinia are examples of bacteria that enter using the zipper model. These bacteria express proteins on their surfaces that interact with cellular receptors, initiating signalling cascades that result in close apposition of the cellular membrane around the entering bacteria. Shigella and Salmonella are the examples of bacteria entering cells using the trigger model. These bacteria use type III secretion systems to inject protein effectors that interact with the actin cytoskeleton.
